Cell cycle organisation > organellar DNA replication
Digitaria exilis, MapMan bin assignment (PLAZA 5.0)

Identifier: 13.5
Parent bin: Cell cycle organisation
Child terms with annotated genes: Cell cycle organisation > organellar DNA replication > DNA polymerase (POP) (8); Cell cycle organisation > organellar DNA replication > DNA gyrase complex (6); Cell cycle organisation > organellar DNA replication > type-Ia DNA topoisomerase (3); Cell cycle organisation > organellar DNA replication > single-stranded DNA (ssDNA) maintenance (10); Cell cycle organisation > organellar DNA replication > RNA primer removal (2); Cell cycle organisation > organellar DNA replication > DNA recombination (10); Cell cycle organisation > organellar DNA replication > genome stability maintenance (14)

Cell cycle organisation > organellar DNA replication > DNA polymerase (POP) (8):
Dexi1B01G0011680, Dexi6A01G0005660, Dexi6B01G0005300, Dexi6A01G0005670, Dexi7B01G0021020, Dexi1A01G0012340, Dexi7A01G0020290, Dexi6B01G0005290

Cell cycle organisation > organellar DNA replication > DNA gyrase complex (6):
Dexi5A01G0012220, Dexi5B01G0012530, Dexi9A01G0003880, Dexi9B01G0003610, DexiUA01G0021570, DexiUA01G0026130

Cell cycle organisation > organellar DNA replication > type-Ia DNA topoisomerase (3):
- Dexi4A01G0011370
- DexiUA01G0025450
- Dexi4B01G0011620

Cell cycle organisation > organellar DNA replication > single-stranded DNA (ssDNA) maintenance (10):
Dexi9B01G0012550, Dexi5B01G0021620, Dexi5A01G0021560, Dexi3B01G0019900, Dexi5A01G0038710, Dexi9A01G0015860, Dexi5B01G0038470, Dexi5B01G0028790, Dexi9B01G0012070, Dexi3A01G0019380

Cell cycle organisation > organellar DNA replication > RNA primer removal (2):
Dexi9B01G0041200 Dexi9A01G0042070

Cell cycle organisation > organellar DNA replication > DNA recombination (10):
- Dexi1A01G0004660
- Dexi1B01G0004570
- Dexi2A01G0023010
- Dexi2B01G0021670
- Dexi4A01G0003150
- Dexi4B01G0003370
- Dexi5A01G0012300
- Dexi5A01G0034130
- Dexi5B01G0012620
- Dexi5B01G0034250

Cell cycle organisation > organellar DNA replication > genome stability maintenance (14):
- Dexi1B01G0023920
- Dexi4A01G0003690
- Dexi4B01G0003800
- Dexi5A01G0035640
- Dexi5A01G0038420
- Dexi5B01G0035630
- Dexi5B01G0038290
- Dexi7A01G0011960
- Dexi7B01G0012630
- Dexi7B01G0023010
- Dexi8A01G0009630
- Dexi8B01G0008610
- Dexi9A01G0015610
- Dexi9B01G0012870
